Organism: Syntrophobotulus glycolicus DSM 8271, genome GCF_000190635.1 (Clostridia); 8 of 12 orthologous groups of one pathway present.

- AtpA, FoF1-type ATP synthase, alpha subunit (COG0056; EC 7.1.2.2): SGLY_RS16370 (WP_013626261.1, 502 aa)
- AtpD, FoF1-type ATP synthase, beta subunit (COG0055; EC 7.1.2.2): SGLY_RS16360 (WP_013626259.1, 467 aa)
- AtpG, FoF1-type ATP synthase, gamma subunit (COG0224; EC 7.1.2.2): SGLY_RS16365 (WP_013626260.1, 282 aa)
- AtpH, FoF1-type ATP synthase, delta subunit (COG0712; EC 7.1.2.2): SGLY_RS16375 (WP_013626262.1, 189 aa)
- AtpC, FoF1-type ATP synthase, epsilon subunit (COG0355; EC 7.1.2.2): SGLY_RS16355 (WP_013626258.1, 136 aa)
- AtpB, FoF1-type ATP synthase, membrane subunit a (COG0356; EC 7.1.2.2): SGLY_RS16390 (WP_013626265.1, 246 aa)
- AtpF, FoF1-type ATP synthase, membrane subunit b or b' (COG0711; EC 7.1.2.2): SGLY_RS16380 (WP_282432436.1, 179 aa)
- AtpE, FoF1-type ATP synthase, membrane subunit c/Archaeal/vacuolar-type H+-ATPase, subunit K (COG0636; EC 7.1.2.2): SGLY_RS16385 (WP_013626264.1, 76 aa)
Not found in this genome: AtpI (COG3312), AtpZ (COG5336), Atp1 (COG5756), AtpR (COG5757)

Pathway or system: FoF1-type ATP synthase.
